Malonyl-CoA biosynthesis in Ditibartonella apis

Class: Lipid metabolism. Proteins placed by automatic annotation (unreviewed entries).

Sub-pathway: malonyl-CoA from acetyl-CoA
Step 1 of 1: biotin carboxylase (EC 6.3.4.14). Genes: PEB0149_001050 (A0A1R0F6W2)
  N(6)-biotinyl-L-lysyl-[protein] + hydrogencarbonate + ATP = N(6)-carboxybiotinyl-L-lysyl-[protein] + ADP + phosphate + H(+) [RHEA:13501]
Step 1 of 1: acetyl-CoA carboxytransferase (EC 2.1.3.15). Genes: accA (PEB0149_018550, A0A1R0FBL5), accD (PEB0149_020120, A0A1R0FCA5)
  N(6)-carboxybiotinyl-L-lysyl-[protein] + acetyl-CoA = N(6)-biotinyl-L-lysyl-[protein] + malonyl-CoA [RHEA:54728]
